Alternate Carbon Metabolism in Roseomonas stagni DSM 19981
Subsystem of EMBL GEMs Roseomonas stagni DSM 19981, a genome-scale metabolic model of Roseomonas stagni DSM 19981. It holds 105 reactions and 111 genes.
The model file names no subsystems; reactions are grouped by the subsystem or pathway that their identifiers have in BiGG, VMH, KEGG or MetaCyc, so a group may be only a fragment of its pathway.

1. S-Propane-1,2-diol facilitated transport
   (S)-Propane-1,2-diol [extracellular space] <-> (S)-Propane-1,2-diol [cytosol]

2. Lacaldehyde reductase (S-propane-1,2-diol forming), EC 1.1.1.77
   H+ + L-Lactaldehyde + NADH <-> (S)-Propane-1,2-diol + NAD+  (cytosol)
   Genes: WP_092960747.1

3. 2-dehydro-D-gluconate reductase (NADH)
   H+ + NADH + 2-Dehydro-D-gluconate -> D-Gluconate + NAD+  (cytosol)
   Genes: WP_092958549.1

4. 5-dehydro-D-gluconate reductase, EC 1.1.1.69
   5-Dehydro-D-gluconate + H+ + NADPH <-> D-Gluconate + NADP+  (cytosol)
   Genes: WP_092961267.1

5. Gluconokinase, EC 2.7.1.12
   ATP + D-Gluconate -> 6-Phospho-D-gluconate + ADP + H+  (cytosol)
   Genes: WP_092960954.1

6. 2-dehydro-D-gluconate reductase (NADPH), EC 1.1.1.215
   H+ + NADPH + 2-Dehydro-D-gluconate -> D-Gluconate + NADP+  (cytosol)
   Genes: WP_092958549.1

7. 3-hydroxycinnamate hydroxylase, EC 1.14.13.127
   3-hydroxycinnamic acid + H+ + NADH + O2 -> 2,3-dihydroxicinnamic acid + H2O + NAD+  (cytosol)
   Genes: WP_092963491.1

8. 2,3-dihydroxycinnamate 1,2-dioxygenase, EC 1.13.11.16
   2,3-dihydroxicinnamic acid + O2 -> H+ + 2-hydroxy-6-ketononatrienedioate  (cytosol)

9. 2-hydroxy-6-ketononotrienedioate hydrolase, EC 3.7.1.14
   H2O + 2-hydroxy-6-ketononatrienedioate -> Fumarate + H+ + 2-Oxopent-4-enoate  (cytosol)
   Genes: WP_092963157.1

10. 2-oxopent-4-enoate hydratase, EC 4.2.1.80
   H2O + 2-Oxopent-4-enoate -> 4-Hydroxy-2-oxopentanoate  (cytosol)
   Genes: WP_092961096.1 or WP_092963178.1

11. 3-(3-hydroxy-phenyl)propionate hydroxylase, EC 1.14.13.127
   3-(3-hydroxy-phenyl)propionate + H+ + NADH + O2 -> 3-(2,3-Dihydroxyphenyl)propanoate + H2O + NAD+  (cytosol)
   Genes: WP_092963491.1

12. 2,3-dihydroxypheylpropionate 1,2-dioxygenase, EC 1.13.11.16
   3-(2,3-Dihydroxyphenyl)propanoate + O2 -> H+ + 2-Hydroxy-6-oxonona-2,4-diene-1,9-dioate  (cytosol)

13. 2-hydroxy-6-ketonona-2,4-dienedioic acid hydrolase, EC 3.7.1.14
   H2O + 2-Hydroxy-6-oxonona-2,4-diene-1,9-dioate -> H+ + 2-Oxopent-4-enoate + Succinate  (cytosol)
   Genes: WP_092963157.1

14. Methylisocitrate lyase, EC 4.1.3.30
   Methylisocitrate <-> Pyruvate + Succinate  (cytosol)
   Genes: WP_092959822.1 or WP_092960223.1 or WP_092962510.1

15. 2-dehydro-3-deoxy-6-phosphogalactonate aldolase, EC 4.1.2.55
   2-Dehydro-3-deoxy-D-galactonate 6-phosphate <-> Glyceraldehyde 3-phosphate + Pyruvate  (cytosol)
   Genes: WP_092957673.1

16. 3-oxoacid CoA-transferase (Succinyl-CoA: 3-methylbutanoate)
   Succinyl-CoA + 3-Methylbutanoic acid <-> Succinate + Isovaleryl-CoA  (cytosol)
   Genes: WP_092962175.1

17. 4-methyl-2-oxopentaoate dehydrogenase (ferredoxin)
   4-Methyl-2-oxopentanoate + CoA + Ferredoxin (oxidized form 4:2) <-> CO2 + H+ + Isovaleryl-CoA + Ferredoxin (reduced form 4:2)  (cytosol)

18. 3-methyl-2-oxopentanoate dehydrogenase (ferredoxin)
   (S)-3-Methyl-2-oxopentanoate + CoA + Ferredoxin (oxidized form 4:2) <-> CO2 + H+ + 2-Methylbutanoyl-CoA + Ferredoxin (reduced form 4:2)  (cytosol)

19. Arabinose-5-phosphate isomerase, EC 5.3.1.13
   D-Ribulose 5-phosphate <-> D-Arabinose 5-phosphate  (cytosol)
   Genes: WP_092960536.1

20. N-acetylmuramate 6-phosphate hydrolase, EC 4.2.1.126
   N-acetylmuramate 6-phosphate + H2O -> N-Acetyl-D-glucosamine 6-phosphate + D-Lactate  (cytosol)

21. N-Acetylneuraminate lyase, EC 4.1.3.3
   N-Acetylneuraminate -> N-Acetyl-D-mannosamine + Pyruvate  (cytosol)
   Genes: WP_092962792.1

22. Alcohol dehydrogenase (glycerol), EC 1.1.1.72
   D-Glyceraldehyde + H+ + NADH <-> Glycerol + NAD+  (cytosol)
   Genes: WP_092961169.1

23. Glycerol dehydrogenase, EC 1.1.1.6
   Glycerol + NAD+ -> Dihydroxyacetone + H+ + NADH  (cytosol)
   Genes: WP_092960292.1

24. Glycerol kinase, EC 2.7.1.30
   ATP + Glycerol -> ADP + Glycerol 3-phosphate + H+  (cytosol)
   Genes: WP_092955470.1

25. Aldehyde dehydrogenase (phenylacetaldehyde, NAD), EC 1.2.1.5
   H2O + NAD+ + Phenylacetaldehyde <-> 2 H+ + NADH + Phenylacetic acid  (cytosol)
   Genes: WP_092960041.1 or WP_092960678.1

26. Phenylacetate-CoA ligase, EC 6.2.1.30
   ATP + CoA + Phenylacetic acid -> AMP + Phenylacetyl-CoA + Diphosphate  (cytosol)
   Genes: WP_092957070.1 or WP_092959639.1 or WP_092962704.1

27. Ring 1,2-phenylacetyl-CoA epoxidase (NADPH)
   H+ + NADPH + O2 + Phenylacetyl-CoA -> H2O + NADP+ + Ring 1,2-epoxyphenylacetyl-CoA  (cytosol)

28. Ring 1,2-epoxyphenylacetyl-CoA isomerase (oxepin-CoA forming)
   Ring 1,2-epoxyphenylacetyl-CoA <-> 2-oxepin-2(3H)-ylideneacetyl-CoA  (cytosol)
   Genes: WP_092962706.1

29. Oxepin-CoA hydrolase/ 3-oxo-5,6-dehydrosuberyl-CoA semialdehyde dehydrogenase (NADP+)
   2-oxepin-2(3H)-ylideneacetyl-CoA + 2 H2O + NADP+ -> 3-oxo-5,6-dehydrosuberyl-CoA + 2 H+ + NADPH  (cytosol)
   Genes: WP_092961179.1

30. 3-oxo-5,6-dehydrosuberyl-CoA thiolase, EC 2.3.1.223
   3-oxo-5,6-dehydrosuberyl-CoA + CoA -> 2,3-dehydroadipyl-CoA + Acetyl-CoA  (cytosol)
   Genes: WP_092957688.1 and WP_092962706.1

31. 2,3-dehydroadipyl-CoA hydratase, EC 4.2.1.17
   2,3-dehydroadipyl-CoA + H2O <-> (3S)-3-Hydroxyadipyl-CoA  (cytosol)
   Genes: WP_092960884.1

32. 3-hydroxyadipyl-CoA dehydrogenase (NAD+), EC 1.1.1.35
   (3S)-3-Hydroxyadipyl-CoA + NAD+ <-> H+ + NADH + 3-Oxoadipyl-CoA  (cytosol)

33. Acetyl-CoA:butyrate-CoA transferase, EC 2.8.3.8
   Acetyl-CoA + Butyrate (n-C4:0) -> Acetate + Butanoyl-CoA  (cytosol)
   Genes: WP_092954737.1 and WP_092959334.1

34. Acetyl-CoA:hexanoate-CoA transferase, EC 2.8.3.8
   Acetyl-CoA + Hexanoate (n-C6:0) -> Acetate + Hexanoyl-CoA (n-C6:0CoA)  (cytosol)
   Genes: WP_092954737.1 and WP_092959334.1

35. Aldehyde dehydrogenase (acetaldehyde, NAD), EC 1.2.1.5
   Acetaldehyde + H2O + NAD+ -> Acetate + 2 H+ + NADH  (cytosol)
   Genes: WP_092960041.1

36. Aldehyde dehydrogenase (butanal, NAD)
   Butanal + H2O + NAD+ -> Butyrate (n-C4:0) + 2 H+ + NADH  (cytosol)
   Genes: WP_092960041.1

37. Allantoate amidohydrolase, EC 3.5.3.9
   Allantoate + 2 H+ + 2 H2O -> CO2 + 2 Ammonium + (-)-Ureidoglycolate  (cytosol)
   Genes: WP_092956445.1 or WP_092958075.1 or WP_092961840.1

38. Altronate hydrolase, EC 4.2.1.7
   D-Altronate -> 2-Dehydro-3-deoxy-D-gluconate + H2O  (cytosol)
   Genes: WP_092955024.1 or WP_092961543.1

39. 2-dehydro-3-deoxygluconokinase, EC 2.7.1.45
   2-Dehydro-3-deoxy-D-gluconate + ATP -> 2-Dehydro-3-deoxy-D-gluconate 6-phosphate + ADP + H+  (cytosol)
   Genes: WP_092959911.1

40. L-fucose isomerase, EC 5.3.1.3
   D Arabinose <-> D-Ribulose  (cytosol)
   Genes: WP_092959237.1

41. L-arabinose isomerase, EC 5.3.1.4
   L-Arabinose <-> L-Ribulose  (cytosol)

42. L-ribulokinase (L-ribulose), EC 2.7.1.16
   ATP + L-Ribulose -> ADP + H+ + L-Ribulose 5-phosphate  (cytosol)
   Genes: WP_092961338.1

43. L-ribulose-phosphate 4-epimerase, EC 5.1.3.4
   L-Ribulose 5-phosphate <-> D-Xylulose 5-phosphate  (cytosol)
   Genes: WP_092955309.1 or WP_092955912.1

44. Arginine deiminase, EC 3.5.3.6
   L-Arginine + H2O -> L-Citrulline + Ammonium  (cytosol)
   Genes: WP_092960738.1

45. 3,5-cyclic-nucleotide phosphodiesterase
   H2O + Cyclic diguanosine monophosphate -> H+ + 5-Phosphoguanylyl(3->5)guanosine  (cytosol)
   Genes: WP_092954828.1 or WP_092960322.1 or WP_092960614.1 or WP_092960961.1

46. Cytidine hydrolase, EC 3.2.2.8
   Cytidine + H2O -> Cytosine + D-Ribose  (cytosol)
   Genes: WP_092962801.1

47. Ribokinase, EC 2.7.1.15
   ATP + D-Ribose -> ADP + H+ + Alpha-D-Ribose 5-phosphate  (cytosol)
   Genes: WP_092958574.1 or WP_092959138.1 or WP_092961547.1

48. Phosphopentomutase, EC 5.4.2, 5.4.2.2, 5.4.2.7
   Alpha-D-Ribose 1-phosphate <-> Alpha-D-Ribose 5-phosphate  (cytosol)
   Genes: WP_092960591.1

49. 2,4-dihydroxyhept-2-ene-1,7-dioic acid aldolase, EC 4.1.2.52
   2,4-Dihydroxyhept-2-enedioate -> Pyruvate + Succinic semialdehyde  (cytosol)
   Genes: WP_092961492.1 or (WP_092961492.1 and WP_092962597.1) or (WP_092961492.1 and WP_092962622.1)

50. D(-)-tartrate dehydratase, EC 4.2.1.81
   D-tartrate -> H2O + Oxaloacetate  (cytosol)
   Genes: WP_092959023.1

51. 2-methylcitrate synthase, EC 2.3.3.5
   H2O + Oxaloacetate + Propanoyl-CoA -> 2-Methylcitrate + CoA + H+  (cytosol)

52. 2-methylcitrate dehydratase, EC 4.2.1.79
   2-Methylcitrate -> Cis-2-Methylaconitate + H2O  (cytosol)
   Genes: WP_092961421.1

53. 2-methylisocitrate dehydratase, EC 4.2.1.99
   Cis-2-Methylaconitate + H2O <-> Methylisocitrate  (cytosol)
   Genes: WP_092956227.1

54. Formyl-CoA Transferase, EC 2.8.3.16
   Formyl-CoA + Oxalate <-> Formate + Oxalyl-CoA  (cytosol)
   Genes: WP_092963233.1

55. Fructose-1-phosphate kinase, EC 2.7.1.56
   ATP + D-Fructose 1-phosphate -> ADP + D-Fructose 1,6-bisphosphate + H+  (cytosol)
   Genes: WP_092962112.1

56. Glycerol-2-phosphate phosphatase, EC 3.1.3.19
   Glycerol 2-phosphate + H2O -> Glycerol + Phosphate  (cytosol)
   Genes: WP_092957869.1 or WP_092958151.1

57. Glucosamine-6-phosphate deaminase, EC 3.5.99.6
   D-Glucosamine 6-phosphate + H2O -> D-Fructose 6-phosphate + Ammonium  (cytosol)
   Genes: WP_092957854.1

58. Mannose-6-phosphate isomerase, EC 5.3.1.8
   D-Mannose 6-phosphate <-> D-Fructose 6-phosphate  (cytosol)

59. Galactarate dehydratase, EC 4.2.1.42
   D-Galactarate -> 5-Dehydro-4-deoxy-D-glucarate + H2O  (cytosol)
   Genes: WP_092956660.1 or WP_092961542.1

60. 5-dehydro-4-deoxyglucarate aldolase, EC 4.1.2.20
   5-Dehydro-4-deoxy-D-glucarate -> 2-Hydroxy-3-oxopropanoate + Pyruvate  (cytosol)
   Genes: WP_092961667.1 or WP_092962597.1

61. Hydroxypyruvate isomerase, EC 5.3.1.22
   Hydroxypyruvate <-> 2-Hydroxy-3-oxopropanoate  (cytosol)
   Genes: WP_092961717.1

62. Tartronate semialdehyde reductase, EC 1.1.1.60
   2-Hydroxy-3-oxopropanoate + H+ + NADH <-> (R)-Glycerate + NAD+  (cytosol)
   Genes: WP_092958913.1 or WP_092961704.1 or WP_092961719.1

63. L-galactonate oxidoreductase, EC 1.1.1.
   L-Galactonate + NAD+ -> H+ + NADH + D-Tagaturonate  (cytosol)
   Genes: WP_092960092.1

64. Tagaturonate reductase, EC 1.1.1.58
   D-Altronate + NAD+ <-> H+ + NADH + D-Tagaturonate  (cytosol)

65. Galactonate dehydratase, EC 4.2.1.6
   D-Galactonate -> 2-Dehydro-3-deoxy-D-galactonate + H2O  (cytosol)
   Genes: WP_092957673.1 or WP_092963057.1

66. 2-dehydro-3-deoxygalactonokinase, EC 2.7.1.58
   2-Dehydro-3-deoxy-D-galactonate + ATP -> 2-Dehydro-3-deoxy-D-galactonate 6-phosphate + ADP + H+  (cytosol)
   Genes: WP_092957670.1

67. Glucarate dehydratase, EC 4.2.1.40
   D-Glucarate -> 5-Dehydro-4-deoxy-D-glucarate + H2O  (cytosol)
   Genes: WP_092962715.1

68. L-gulonate reductase, EC 1.1.1.380
   2 NAD+ + L-gulonate -> D-Fructuronate + 2 NADH  (cytosol)

69. Mannonate oxidoreductase, EC 1.1.1.57
   D-Mannonate + NAD+ <-> D-Fructuronate + H+ + NADH  (cytosol)
   Genes: WP_092963141.1

70. Hexokinase (D-fructose:ATP), EC 2.7.1.4
   ATP + D-Fructose -> ADP + D-Fructose 6-phosphate + H+  (cytosol)
   Genes: WP_092961969.1

71. Hydroxypyruvate reductase (NADH), EC 1.1.1.81
   H+ + Hydroxypyruvate + NADH -> (R)-Glycerate + NAD+  (cytosol)
   Genes: WP_092957657.1 or WP_092958078.1 or WP_092958433.1 or WP_092958549.1 or WP_092961951.1 or WP_092963113.1

72. Hydroxypyruvate reductase (NADPH), EC 1.1.1.81
   H+ + Hydroxypyruvate + NADPH -> (R)-Glycerate + NADP+  (cytosol)
   Genes: WP_092958549.1 or WP_092963113.1

73. L-idonate 5-dehydrogenase, EC 1.1.1.366
   5-Dehydro-D-gluconate + H+ + NADH <-> L-Idonate + NAD+  (cytosol)
   Genes: WP_092963086.1

74. L-indonate 5-dehydrogenase (NADP), EC 1.1.1.264
   5-Dehydro-D-gluconate + H+ + NADPH -> L-Idonate + NADP+  (cytosol)
   Genes: WP_092963086.1

75. Ketoinositol reductase
   Myo-Inositol + NADP+ <-> H+ + NADPH + 2-Inosose  (cytosol)
   Genes: WP_092957863.1

76. Lactaldehyde dehydrogenase, EC 1.2.1.22
   H2O + L-Lactaldehyde + NAD+ -> 2 H+ + L-Lactate + NADH  (cytosol)
   Genes: WP_092960041.1 or WP_092961169.1

77. Malate decarboxylating oxidoreductase (decarboxylating), EC 1.1.1.83
   D-Malate + NAD+ -> CO2 + NADH + Pyruvate  (cytosol)
   Genes: WP_092958374.1 or WP_092961024.1

78. Maltodextrin phosphorylase (maltoheptaose), EC 2.4.1.1
   Maltoheptaose + Phosphate <-> D-Glucose 1-phosphate + Maltohexaose  (cytosol)

79. Maltodextrin phosphorylase (maltopentaose), EC 2.4.1.1
   Maltopentaose + Phosphate <-> D-Glucose 1-phosphate + Maltotetraose  (cytosol)

80. Maltodextrin phosphorylase (maltohexaose), EC 2.4.1.1
   Maltohexaose + Phosphate <-> D-Glucose 1-phosphate + Maltopentaose  (cytosol)

81. Maltooligosyltrehalose synthase (maltotetraose)
   Maltotetraose -> Maltosyltrehalose  (cytosol)

82. Maltooligosyltrehalose trehalohydrolase (maltosyltrehalose)
   H2O + Maltosyltrehalose -> Maltose + Trehalose  (cytosol)

83. Maltose trehalose isomerase, EC 5.4.99.16
   Trehalose <-> Maltose  (cytosol)
   Genes: WP_092960959.1

84. Methylmalonyl-CoA mutase, EC 5.4.99.2
   Succinyl-CoA -> (R)-Methylmalonyl-CoA  (cytosol)

85. Methylmalonyl-CoA epimerase, EC 5.1.99.1
   (R)-Methylmalonyl-CoA <-> (S)-Methylmalonyl-CoA  (cytosol)
   Genes: WP_092957079.1 or WP_092962681.1

86. D-mannonate hydrolyase, EC 4.2.1.8
   D-Mannonate -> 2-Dehydro-3-deoxy-D-gluconate + H2O  (cytosol)
   Genes: WP_092955108.1 or WP_092962461.1 or WP_092963085.1

87. Phosphoglycolate phosphatase, EC 3.1.3.18
   2-Phosphoglycolate + H2O -> Glycolate + Phosphate  (cytosol)
   Genes: WP_092956958.1 or WP_092959966.1 or WP_092960431.1 or WP_092960625.1

88. Glycolate oxidase
   Glycolate + Ubiquinone-8 -> Glyoxylate + Ubiquinol-8  (cytosol)
   Genes: WP_092962362.1 or (WP_092961040.1 and WP_092961041.1) or (WP_092961037.1 and WP_092961040.1 and WP_092961041.1)

89. Glycolate oxidase
   Glycolate + Menaquinone 8 -> Glyoxylate + Menaquinol 8  (cytosol)
   Genes: WP_092962362.1 or (WP_092961040.1 and WP_092961041.1) or (WP_092961037.1 and WP_092961040.1 and WP_092961041.1)

90. Glycolate oxidase
   2-Demethylmenaquinone 8 + Glycolate -> 2-Demethylmenaquinol 8 + Glyoxylate  (cytosol)
   Genes: WP_092962362.1 or (WP_092961040.1 and WP_092961041.1) or (WP_092961037.1 and WP_092961040.1 and WP_092961041.1)

91. Phosphomannomutase, EC 5.4.2.8
   D-Mannose 1-phosphate <-> D-Mannose 6-phosphate  (cytosol)
   Genes: WP_092959685.1 or WP_092961190.1

92. Mannose 6-phosphate phosphatase
   H2O + D-Mannose 6-phosphate -> D-Mannose + Phosphate  (cytosol)
   Genes: WP_092956097.1

93. L(+)-tartrate dehydratase, EC 4.2.1.32
   L-tartrate -> H2O + Oxaloacetate  (cytosol)
   Genes: WP_092954441.1 and WP_092962160.1

94. Taurine dioxygenase, EC 1.14.11.17
   2-Oxoglutarate + O2 + Taurine -> Aminoacetaldehyde + CO2 + H+ + Sulfite + Succinate  (cytosol)
   Genes: WP_092960239.1

95. Alpha,alpha-trehalose-phosphate synthase (UDP-forming), EC 2.4.1.15
   D-Glucose 6-phosphate + UDPglucose -> H+ + Alpha,alpha'-Trehalose 6-phosphate + UDP  (cytosol)
   Genes: WP_092955610.1

96. Trehalose-phosphatase, EC 3.1.3.12
   H2O + Alpha,alpha'-Trehalose 6-phosphate -> Phosphate + Trehalose  (cytosol)
   Genes: WP_092955607.1 or WP_092955610.1

97. UDPglucose 4-epimerase, EC 5.1.3.2
   UDPglucose <-> UDPgalactose  (cytosol)
   Genes: WP_092954702.1 or WP_092960664.1 or WP_092961917.1 or WP_092962239.1 or WP_092962809.1

98. Uridine hydrolase, EC 3.2.2.3
   H2O + Uridine -> D-Ribose + Uracil  (cytosol)
   Genes: WP_092962801.1

99. Xylose isomerase, EC 5.3.1.5
   D-Xylose <-> D-Xylulose  (cytosol)

100. Xylulokinase, EC 2.7.1.17
   ATP + D-Xylulose -> ADP + H+ + D-Xylulose 5-phosphate  (cytosol)
   Genes: WP_092961338.1

101. L-xylulokinase, EC 2.7.1.53
   ATP + L-Xylulose -> ADP + H+ + L-Xylulose 5-phosphate  (cytosol)

102. L-xylulose 5-phosphate 3-epimerase, EC 5.1.3.22
   L-Xylulose 5-phosphate -> L-Ribulose 5-phosphate  (cytosol)
   Genes: WP_092955912.1

103. Acetate-CoA ligase (ADP-forming), EC 6.2.1.13
   ATP + CoA + Propionate (n-C3:0) -> ADP + Phosphate + Propanoyl-CoA  (cytosol)
   Genes: WP_092959362.1

104. Phosphate acetyltransferase, EC 2.3.1.8
   Phosphate + Propanoyl-CoA -> CoA + Propanoyl phosphate  (cytosol)

105. Propionate kinase, EC 2.7.2.15
   ADP + Propanoyl phosphate <-> ATP + Propionate (n-C3:0)  (cytosol)
   Genes: WP_092955607.1 or WP_092960563.1